Organism: Massilia eburnea. Proteins placed by automatic annotation (unreviewed entries).

Sub-pathway: L-alanine and anthranilate from L-kynurenine
Step 1 of 1: kynureninase (EC 3.7.1.3). Genes: kynU (GM658_11650, A0A6L6QH72)
  3-hydroxy-L-kynurenine + H2O = 3-hydroxyanthranilate + L-alanine + H(+) [RHEA:25143]
  L-kynurenine + H2O = anthranilate + L-alanine + H(+) [RHEA:16813]

Pathway: L-kynurenine degradation (amino-acid degradation) in Massilia eburnea.
